Transport in Thioflavicoccus mobilis 8321
Subsystem of EMBL GEMs Thioflavicoccus mobilis 8321, a genome-scale metabolic model of Thioflavicoccus mobilis 8321. It holds 46 reactions and 48 genes.
The model file names no subsystems; reactions are grouped by the subsystem or pathway that their identifiers have in BiGG, VMH, KEGG or MetaCyc, so a group may be only a fragment of its pathway.

- N-Acetyl-D-mannosamine [extracellular space] + H+ [extracellular space] => N-Acetyl-D-mannosamine [cytosol] + H+ [cytosol]. N acetyl D mannosamine proton symport, no gene assigned.
- Adenosine [extracellular space] + H+ [extracellular space] => Adenosine [cytosol] + H+ [cytosol]. Adenosine transport in via proton symport, encoded by WP_015279919.1.
- ATP [cytosol] + Cadmium [cytosol] + H2O [cytosol] => ADP [cytosol] + H+ [cytosol] + Phosphate [cytosol] + Cadmium [extracellular space]. Cadmium transport out via ABC system (EC 3.6.3.46), encoded by WP_015281727.1.
- Cadmium [cytosol] + H+ [extracellular space] + Potassium [extracellular space] => H+ [cytosol] + Potassium [cytosol] + Cadmium [extracellular space]. Cadminum transport out via antiport, encoded by WP_015280704.1.
- Citrate [extracellular space] + H+ [extracellular space] + Nickel [extracellular space] => Citrate [cytosol] + H+ [cytosol] + Nickel [cytosol]. Citrate transport in via Ni complex, no gene assigned.
- ATP [cytosol] + Cu2+ [cytosol] + H2O [cytosol] => ADP [cytosol] + H+ [cytosol] + Phosphate [cytosol] + Cu2+ [extracellular space]. Copper export via ATPase (EC 3.6.3.4), encoded by WP_015281727.1 or WP_015282188.1.
- Cytidine [extracellular space] + H+ [extracellular space] => Cytidine [cytosol] + H+ [cytosol]. Cytidine transport in via proton symport, encoded by WP_015279919.1.
- D-Alanine [extracellular space] + H+ [extracellular space] <=> D-Alanine [cytosol] + H+ [cytosol]. D-alanine transport via proton symport, encoded by WP_015280402.1.
- H+ [extracellular space] + D-Serine [extracellular space] <=> H+ [cytosol] + D-Serine [cytosol]. D-serine transport via proton symport, encoded by WP_015280402.1.
- ATP [cytosol] + H2O [cytosol] + Fe2+ [extracellular space] => ADP [cytosol] + Fe2+ [cytosol] + H+ [cytosol] + Phosphate [cytosol]. Iron (II) transport via ABC system, encoded by WP_015280706.1 or (WP_015280707.1 and WP_083884675.1).
- Phosphoenolpyruvate [cytosol] + D-Fructose [extracellular space] => D-Fructose 1-phosphate [cytosol] + Pyruvate [cytosol]. D-fructose transport via PEP:Pyr PTS, encoded by WP_015281605.1 or (WP_015281605.1 and WP_015281609.1 and WP_015281610.1).
- Fumarate [extracellular space] + H+ [extracellular space] <=> Fumarate [cytosol] + H+ [cytosol]. Fumarate reversible transport via symport, encoded by WP_015279220.1.
- ATP [cytosol] + H2O [cytosol] + D-Glucose [extracellular space] => ADP [cytosol] + D-Glucose [cytosol] + H+ [cytosol] + Phosphate [cytosol]. D-glucose transport via ABC system (EC 3.6.3.17), encoded by WP_015282222.1 and WP_015282223.1 and WP_083884805.1.
- L-Glutamate [extracellular space] + H+ [extracellular space] <=> L-Glutamate [cytosol] + H+ [cytosol]. L glutamate transport via proton symport  reversible, encoded by WP_015279220.1.
- L-Glutamate [extracellular space] + Sodium [extracellular space] => L-Glutamate [cytosol] + Sodium [cytosol]. Na+/glutamate symport, encoded by WP_015279220.1.
- ATP [cytosol] + H2O [cytosol] + Glycine [periplasm] => ADP [cytosol] + Glycine [cytosol] + H+ [cytosol] + Phosphate [cytosol]. Glycine transport via ABC system, encoded by WP_015280460.1 and WP_015280465.1 and WP_015280466.1 and WP_015280467.1.
- ATP [cytosol] + H2O [cytosol] + Glycine betaine [extracellular space] => ADP [cytosol] + Glycine betaine [cytosol] + H+ [cytosol] + Phosphate [cytosol]. Glycine betaine transport via ABC system, encoded by WP_015281597.1 and WP_015282439.1 and WP_015282440.1.
- Glycine betaine [extracellular space] + H+ [extracellular space] <=> Glycine betaine [cytosol] + H+ [cytosol]. Glycine betaine transport via proton symport, reversible, encoded by WP_015282442.1.
- H+ [periplasm] + Hexadecanoate (n-C16:0) [periplasm] => H+ [cytosol] + Hexadecanoate (n-C16:0) [cytosol]. Hexadecanoate transport via proton symport, encoded by WP_015279530.1 or WP_015281711.1.
- H+ [extracellular space] + 4-Hydroxyphenylacetate [extracellular space] <=> H+ [cytosol] + 4-Hydroxyphenylacetate [cytosol]. Ydroxyphenylacetate transport in via proton symporter, no gene assigned.
- H+ [extracellular space] + Myo-Inositol [extracellular space] <=> H+ [cytosol] + Myo-Inositol [cytosol]. Inositol transport in via proton symport, no gene assigned.
- H+ [extracellular space] + L-Malate [extracellular space] <=> H+ [cytosol] + L-Malate [cytosol]. L malate reversible transport via proton symport, encoded by WP_015279220.1.
- ATP [cytosol] + H2O [cytosol] + Maltose [extracellular space] => ADP [cytosol] + H+ [cytosol] + Maltose [cytosol] + Phosphate [cytosol]. Maltose transport via ABC system (EC 3.6.3.19), encoded by WP_015282222.1 and WP_015282223.1 and WP_083884805.1.
- ATP [cytosol] + H2O [cytosol] + Maltoheptaose [extracellular space] => ADP [cytosol] + H+ [cytosol] + Maltoheptaose [cytosol] + Phosphate [cytosol]. MALTHPabc, encoded by WP_015282222.1 and WP_015282223.1 and WP_083884805.1.
- Magnesium [extracellular space] => Magnesium [cytosol]. Magnesium transport in/out via permease (no H+), encoded by WP_015280102.1 or WP_015281387.1.
- ATP [cytosol] + H2O [cytosol] + Mn2+ [extracellular space] => ADP [cytosol] + H+ [cytosol] + Mn2+ [cytosol] + Phosphate [cytosol]. Manganese transport via ABC system (EC 3.6.3.35), encoded by WP_015280194.1 and WP_015280195.1 and WP_015280196.1 and WP_041604146.1.
- ATP [cytosol] + H2O [cytosol] + Molybdate [extracellular space] => ADP [cytosol] + H+ [cytosol] + Molybdate [cytosol] + Phosphate [cytosol]. Molybdate transport via ABC system (EC 3.6.3.29), encoded by WP_015279605.1 and WP_015279606.1 and WP_015281988.1 and WP_015281989.1.
- H+ [periplasm] + Undecaprenyl diphosphate galactose-rhamnose-mannose-abequose-acetyl [cytosol] => H+ [cytosol] + Undecaprenyl diphosphate galactose-rhamnose-mannose-abequose-acetyl [periplasm]. O-antigen unit (O5) translocase, no gene assigned.
- Undecaprenyl diphosphate galactose-rhamnose-mannose-abequose-acetyl [periplasm] => Undecaprenyl diphosphate galactose-rhamnose-mannose-abequose-acetyl [extracellular space]. O-antigen unit (O5) translocase, no gene assigned.
- H+ [periplasm] + Octadecanoate (n-C18:0) [periplasm] => H+ [cytosol] + Octadecanoate (n-C18:0) [cytosol]. Octadecanoate transport via proton symport, encoded by WP_015282131.1.
- H+ [periplasm] + Octadecenoate (n-C18:1) [periplasm] => H+ [cytosol] + Octadecenoate (n-C18:1) [cytosol]. Octadecenoate transport via proton symport, encoded by WP_015282131.1.
- ATP [cytosol] + H2O [cytosol] + Phosphate [extracellular space] => ADP [cytosol] + H+ [cytosol] + 2 Phosphate [cytosol]. Phosphate transport via ABC system (EC 3.6.3.27), encoded by WP_015281383.1.
- 3 Sodium [extracellular space] + Phosphate [extracellular space] => 3 Sodium [cytosol] + Phosphate [cytosol]. Phosphate transport in/out via three Na+ symporter, encoded by WP_015282312.1.
- ATP [cytosol] + H2O [cytosol] + L-Proline [extracellular space] => ADP [cytosol] + H+ [cytosol] + Phosphate [cytosol] + L-Proline [cytosol]. L-proline transport via ABC system, encoded by WP_015281597.1 and WP_015282439.1 and WP_015282440.1.
- ATP [cytosol] + H2O [cytosol] + Putrescine [extracellular space] => ADP [cytosol] + H+ [cytosol] + Phosphate [cytosol] + Putrescine [cytosol]. Putrescine transport via ABC system (EC 3.6.3.31), encoded by WP_015279915.1 and WP_015279916.1 and WP_015279917.1 and WP_015279918.1.
- Putrescine [cytosol] + Agmatine [periplasm] <=> Agmatine [cytosol] + Putrescine [periplasm]. Agmatine/putrescine antiporter (periplasm), no gene assigned.
- ATP [cytosol] + H2O [cytosol] + D-Ribose [extracellular space] => ADP [cytosol] + H+ [cytosol] + Phosphate [cytosol] + D-Ribose [cytosol]. D-ribose transport via ABC system (EC 3.6.3.17), encoded by WP_015282222.1 and WP_015282223.1 and WP_083884805.1.
- 3 H+ [cytosol] + NAD+ [cytosol] + Ferredoxin (reduced form 4:2) [cytosol] => NADH [cytosol] + 2 H+ [extracellular space] + Ferredoxin (oxidized form 4:2) [cytosol]. Ferredoxin:NAD oxidoreductase ( 2 protons traslocation), encoded by WP_015279251.1 and WP_015279253.1 and WP_015279255.1 and WP_015279931.1 and WP_015280209.1 and WP_015280211.1.
- Sulfur [extracellular space] <=> Sulfur [cytosol]. Sulfur diffusion, spontaneous (no gene).
- ATP [cytosol] + H2O [cytosol] + Sulfate [extracellular space] => ADP [cytosol] + H+ [cytosol] + Phosphate [cytosol] + Sulfate [cytosol]. Sulfate transport via ABC system (EC 3.6.3.25), encoded by WP_015279605.1 and WP_015279606.1 and WP_015281988.1 and WP_015281989.1.
- H+ [extracellular space] + Thymidine [extracellular space] => H+ [cytosol] + Thymidine [cytosol]. Thymidine transport in via proton symport, encoded by WP_015279919.1.
- ATP [cytosol] + H2O [cytosol] + Trehalose [extracellular space] => ADP [cytosol] + H+ [cytosol] + Phosphate [cytosol] + Trehalose [cytosol]. Trehalose  transport via ABC system, encoded by WP_015282222.1 and WP_015282223.1 and WP_083884805.1.
- ATP [cytosol] + H2O [cytosol] + Thiosulfate [extracellular space] => ADP [cytosol] + H+ [cytosol] + Phosphate [cytosol] + Thiosulfate [cytosol]. Thiosulfate transport via ABC system (EC 3.6.3.25), encoded by WP_015279605.1 and WP_015279606.1 and WP_015281988.1 and WP_015281989.1.
- H+ [periplasm] + Tetradecanoate (n-C14:0) [periplasm] => H+ [cytosol] + Tetradecanoate (n-C14:0) [cytosol]. Tetradecanoate transport via proton symport, no gene assigned.
- ATP [cytosol] + H2O [cytosol] + D-Xylose [extracellular space] => ADP [cytosol] + H+ [cytosol] + Phosphate [cytosol] + D-Xylose [cytosol]. D-xylose transport via ABC system, encoded by WP_015282222.1 and WP_015282223.1 and WP_083884805.1.
- Zinc [cytosol] + H+ [extracellular space] + Potassium [extracellular space] => H+ [cytosol] + Potassium [cytosol] + Zinc [extracellular space]. Zinc transport out via antiport, encoded by WP_015280704.1.